MapMan bin: Vesicle trafficking > exocytic trafficking > exocytosis regulation > Exocyst-associated SCD complex
Species: Anthoceros agrestis
Database: MapMan bin assignment (PLAZA 5.0)
Identifier: 22.5.2.1
Parent bin: Vesicle trafficking > exocytic trafficking > exocytosis regulation
Child terms with annotated genes: Vesicle trafficking > exocytic trafficking > exocytosis regulation > Exocyst-associated SCD complex > component SCD1 (1)

Vesicle trafficking > exocytic trafficking > exocytosis regulation > Exocyst-associated SCD complex > component SCD1 (1):
- AagrBONN_evm.TU.Sc2ySwM_368.2777
